Organism: Helianthus annuus
Source: MapMan bin assignment (PLAZA 5.0)

Genes assigned to this bin (14):
HanXRQChr03g0088601, HanXRQChr03g0089831, HanXRQChr03g0093251, HanXRQChr06g0169071, HanXRQChr06g0169601, HanXRQChr07g0189711, HanXRQChr10g0280131, HanXRQChr12g0379611, HanXRQChr13g0395661, HanXRQChr13g0417481, HanXRQChr13g0423081, HanXRQChr14g0445501, HanXRQChr16g0511591, HanXRQChr17g0539231

MapMan bin: Cytoskeleton organisation > endoplasmic reticulum-cytoskeleton-plasma membrane interface > contact site protein (VAP27)
Identifier: 20.7.1
Parent bin: Cytoskeleton organisation > endoplasmic reticulum-cytoskeleton-plasma membrane interface
